Pyrimidine degradation in Jiella pelagia HL-NP1

Genome GCF_026898155.1 (Alphaproteobacteria); 6 of 7 orthologous groups present.

- PncA, Ureidoacrylate amidohydrolase (COG1335; EC 3.5.1.110): OH818_RS09380 (WP_268882749.1, 212 aa), OH818_RS22145 (WP_268880543.1, 285 aa), OH818_RS27625 (WP_268881371.1, 203 aa)
  (1) (Z)-3-ureidoacrylate + H2O + H(+) = (Z)-3-aminoacrylate + NH4(+) + CO2. (2) (Z)-2-methylureidoacrylate + H2O + H(+) = (Z)-2-methylaminoacrylate + NH4(+) + CO2
- RidA, Enamine deaminase RidA (COG0251; EC 3.5.99.10): OH818_RS04940 (WP_268883625.1, 111 aa), OH818_RS17185 (WP_268879750.1, 155 aa), OH818_RS23600 (WP_268880778.1, 154 aa), OH818_RS24950 (WP_268880931.1, 127 aa)
  (1) 2-iminobutanoate + H2O = 2-oxobutanoate + NH4(+). (2) 2-iminopropanoate + H2O = pyruvate + NH4(+)
- NfnB, Malonic semialdehyde reductase (COG0778; EC 1.1.1.298): OH818_RS10420 (WP_268883702.1, 226 aa), OH818_RS11940 (WP_268883167.1, 201 aa), OH818_RS25970 (WP_268881105.1, 194 aa)
  3-hydroxypropanoate + NADP(+) = 3-oxopropanoate + NADPH + H(+)
- YdfG, 3-hydroxy acid dehydrogenase (COG4221; 1.1.1.298;EC 1.1.1.381): OH818_RS00905 (WP_268879195.1, 246 aa), OH818_RS02000 (WP_268881567.1, 231 aa), OH818_RS06985 (WP_268882348.1, 224 aa), OH818_RS11580 (WP_268883109.1, 240 aa), OH818_RS14380 (WP_268879309.1, 242 aa), OH818_RS16525 (WP_268879639.1, 240 aa), OH818_RS23715 (WP_268880797.1, 249 aa), OH818_RS23995 (WP_268883866.1, 228 aa), OH818_RS26090 (WP_268881124.1, 248 aa)
  3-hydroxypropanoate + NADP(+) = 3-oxopropanoate + NADPH + H(+); L-allo-threonine + NADP(+) = aminoacetone + CO2 + NADPH
- RutF, NADH-flavin reductase (COG1853; EC 1.5.1.42): OH818_RS06225 (WP_268882227.1, 171 aa), OH818_RS22300 (WP_268880569.1, 164 aa), OH818_RS27350 (WP_268881324.1, 187 aa)
  FMNH2 + NAD(+) = FMN + NADH + 2 H(+)
- UraA, Xanthine/uracil permease (COG2233): OH818_RS16150 (WP_268879582.1, 465 aa)
Not found in this genome: SsuD (COG2141)
